Fatty acid biosynthesis in Peptoniphilus harei ACS-146-V-Sch2b

Class: Lipid metabolism. Proteins placed by automatic annotation (unreviewed entries).

Member: 3-oxoacyl-[acyl-carrier-protein] reductase (EC 1.1.1.100). Genes: fabG (HMPREF9286_0355, E4L101)
  a (3R)-hydroxyacyl-[ACP] + NADP(+) = a 3-oxoacyl-[ACP] + NADPH + H(+) [RHEA:17397]
Member: beta-ketoacyl-[acyl-carrier-protein] synthase I (EC 2.3.1.41); beta-ketoacyl-[acyl-carrier-protein] synthase II (EC 2.3.1.179). Genes: fabF (HMPREF9286_0354, E4L100)
  a fatty acyl-[ACP] + malonyl-[ACP] + H(+) = a 3-oxoacyl-[ACP] + holo-[ACP] + CO2 [RHEA:22836]
  (9Z)-hexadecenoyl-[ACP] + malonyl-[ACP] + H(+) = 3-oxo-(11Z)-octadecenoyl-[ACP] + holo-[ACP] + CO2 [RHEA:55040]
Other members. Genes: acpP (HMPREF9286_0772, E4KZ54), acpP (HMPREF9286_0364, E4L110)
